Organism: Streptomyces mobaraensis. Proteins placed by automatic annotation (unreviewed entries).

Sub-pathway: AMP from IMP
Step 1 of 2: adenylosuccinate synthase (EC 6.3.4.4). Genes: purA (FRZ00_08205, A0A5N5WAL7)
  IMP + L-aspartate + GTP = N(6)-(1,2-dicarboxyethyl)-AMP + GDP + phosphate + 2 H(+) [RHEA:15753]
Step 2 of 2: adenylosuccinate lyase (EC 4.3.2.2). Genes: FRZ00_14285 (A0A5N5W8U6)
  N(6)-(1,2-dicarboxyethyl)-AMP = fumarate + AMP [RHEA:16853]
  (2S)-2-[5-amino-1-(5-phospho-beta-D-ribosyl)imidazole-4-carboxamido]succinate = 5-amino-1-(5-phospho-beta-D-ribosyl)imidazole-4-carboxamide + fumarate [RHEA:23920]

Pathway: AMP biosynthesis via de novo pathway (purine metabolism) in Streptomyces mobaraensis.
